Pathway: Porphyrin metabolism - Celeribacter baekdonensis
KEGG pathway cbak00860
Organism: Celeribacter baekdonensis (Prokaryotes > Bacteria > Alphaproteobacteria > Celeribacter)
The steps and any description are KEGG's general ones. This genome's genes are matched to them by orthology.
Only part of this genome's gene assignments is listed here.
Class: Metabolism > Metabolism of cofactors and vitamins

Cobalamin biosynthesis, cobyrinate a,c-diamide => cobalamin (module M00122, complete in this genome):
(1) Cob(II)yrinate a,c diamide => Adenosyl cobyrinate a,c diamide. 2 ATP + 2 Cob(II)yrinate a,c diamide + [Reduced NADPH---hemoprotein reductase] <=> 2 Triphosphate + 2 Adenosyl cobyrinate a,c diamide + [Oxidized NADPH---hemoprotein reductase] (R12184, EC 2.5.1.17). Catalysed by cob(I)alamin adenosyltransferase: cobO (DA792_15355).
(2) Adenosyl cobyrinate a,c diamide => Adenosyl cobyrinate hexaamide. Reaction R05225.
(3) Adenosyl cobyrinate hexaamide => Adenosyl cobinamide. Reaction R07302.
(4) Adenosyl cobinamide => Adenosyl cobinamide phosphate. Adenosyl cobinamide + ATP <=> Adenosyl cobinamide phosphate + ADP (R05221, EC 2.7.1.156). Catalysed by adenosylcobinamide kinase / adenosylcobinamide-phosphate guanylyltransferase: DA792_13890. Alternatively: Adenosyl cobinamide + GTP <=> Adenosyl cobinamide phosphate + GDP (R06558, EC 2.7.1.156). Catalysed by adenosylcobinamide kinase / adenosylcobinamide-phosphate guanylyltransferase: DA792_13890.
(5) Adenosyl cobinamide phosphate => Adenosine-GDP-cobinamide. Adenosyl cobinamide phosphate + GTP <=> Adenosine-GDP-cobinamide + Diphosphate (R05222, EC 2.7.7.62). Catalysed by adenosylcobinamide kinase / adenosylcobinamide-phosphate guanylyltransferase: DA792_13890.
(6) New starting compound: Dimethylbenzimidazole => N1-(5-Phospho-alpha-D-ribosyl)-5,6-dimethylbenzimidazole. Nicotinate D-ribonucleotide + Dimethylbenzimidazole <=> Nicotinate + N1-(5-Phospho-alpha-D-ribosyl)-5,6-dimethylbenzimidazole + H+ (R04148, EC 2.4.2.21). Catalysed by nicotinate-nucleotide--dimethylbenzimidazole phosphoribosyltransferase: cobT (DA792_04860).
(7) N1-(5-Phospho-alpha-D-ribosyl)-5,6-dimethylbenzimidazole => alpha-Ribazole. N1-(5-Phospho-alpha-D-ribosyl)-5,6-dimethylbenzimidazole + H2O <=> alpha-Ribazole + Orthophosphate (R04594, EC 3.1.3.73). Catalysed by alpha-ribazole phosphatase: DA792_13895.
(8) Adenosine-GDP-cobinamide + alpha-Ribazole => Cobamide coenzyme. Cobamide coenzyme + GMP <=> Adenosine-GDP-cobinamide + alpha-Ribazole (R05223, EC 2.7.8.26). Catalysed by adenosylcobinamide-GDP ribazoletransferase: cobS (DA792_04855).

Further reactions:
  Uroporphyrinogen III => Precorrin 2. 2 S-Adenosyl-L-methionine + Uroporphyrinogen III <=> 2 S-Adenosyl-L-homocysteine + Precorrin 2 (R03194, EC 2.1.1.107). Catalysed by uroporphyrin-III C-methyltransferase: cobA (DA792_07465).
  Cobalt-sirohydrochlorin => Cobalt-factor III. Cobalt-sirohydrochlorin + S-Adenosyl-L-methionine <=> Cobalt-factor III + S-Adenosyl-L-homocysteine (R05808, EC 2.1.1.151). Catalysed by precorrin-2/cobalt-factor-2 C20-methyltransferase: cobI (DA792_15255).
  Cobalt-factor III => Cobalt-precorrin 4. S-Adenosyl-L-methionine + Cobalt-factor III + Reduced acceptor <=> S-Adenosyl-L-homocysteine + Cobalt-precorrin 4 + Acceptor (R11580, EC 2.1.1.272). Catalysed by cobalt-precorrin 5A hydrolase / cobalt-factor III methyltransferase / precorrin-3B C17-methyltransferase: cobJ (DA792_15250).
  Cobalt-precorrin 4 => Cobalt-precorrin 5A. Cobalt-precorrin 4 + S-Adenosyl-L-methionine <=> Cobalt-precorrin 5A + S-Adenosyl-L-homocysteine (R05810, EC 2.1.1.271). Catalysed by precorrin-4/cobalt-precorrin-4 C11-methyltransferase: cobM (DA792_15245).
  Cobalt-precorrin 5A => Cobalt-precorrin 5B. Cobalt-precorrin 5A + H2O <=> Cobalt-precorrin 5B + Acetaldehyde (R07772, EC 3.7.1.12). Catalysed by cobalt-precorrin 5A hydrolase / cobalt-factor III methyltransferase / precorrin-3B C17-methyltransferase: cobJ.
  Precorrin 2 => Precorrin 3A. S-Adenosyl-L-methionine + Precorrin 2 <=> S-Adenosyl-L-homocysteine + Precorrin 3A + H+ (R03948, EC 2.1.1.130). Catalysed by precorrin-2/cobalt-factor-2 C20-methyltransferase: cobI.
  Precorrin 3B => Precorrin 4. S-Adenosyl-L-methionine + Precorrin 3B <=> S-Adenosyl-L-homocysteine + Precorrin 4 (R05180, EC 2.1.1.131). Catalysed by cobalt-precorrin 5A hydrolase / cobalt-factor III methyltransferase / precorrin-3B C17-methyltransferase: cobJ.
  Precorrin 4 => Precorrin 5. S-Adenosyl-L-methionine + Precorrin 4 <=> S-Adenosyl-L-homocysteine + Precorrin 5 (R05181, EC 2.1.1.133). Catalysed by precorrin-4/cobalt-precorrin-4 C11-methyltransferase: cobM.
  Hydrogenobyrinate a,c diamide => Cob(II)yrinate a,c diamide. Hydrogenobyrinate a,c diamide + Cobalt ion + ATP + H2O <=> Cob(II)yrinate a,c diamide + Orthophosphate + ADP + H+ (R05227, EC 6.6.1.2). Catalysed by cobaltochelatase CobS: cobS (DA792_10790); cobaltochelatase CobT: cobT (DA792_10810).
  Coproporphyrinogen III => Protoporphyrinogen IX. Coproporphyrinogen III + 2 S-Adenosyl-L-methionine <=> Protoporphyrinogen IX + 2 CO2 + 2 L-Methionine + 2 5'-Deoxyadenosine (R06895, EC 1.3.98.3). Catalysed by oxygen-independent coproporphyrinogen III oxidase: hemN (DA792_19040).
  Protoporphyrinogen IX => Protoporphyrin. Protoporphyrinogen IX + 3 Acceptor <=> Protoporphyrin + 3 Reduced acceptor (R12605, EC 1.3.99.-). Catalysed by protoporphyrinogen IX oxidase: hemJ (DA792_16735).
  Glycine => 5-Aminolevulinate. Succinyl-CoA + Glycine <=> 5-Aminolevulinate + CoA + CO2 (R00830, EC 2.3.1.37). Catalysed by 5-aminolevulinate synthase: hemA (DA792_09265).
  Cob(I)yrinate a,c diamide => Adenosyl cobyrinate a,c diamide. Cob(I)yrinate a,c diamide + ATP <=> Adenosyl cobyrinate a,c diamide + Triphosphate (R05220, EC 2.5.1.17). Catalysed by cob(I)alamin adenosyltransferase: cobO.
  Heme => Heme O. Heme + H2O + trans,trans-Farnesyl diphosphate <=> Heme O + Diphosphate (R07411, EC 2.5.1.141). Catalysed by heme o synthase: DA792_12475.
  Cob(I)alamin => Cobamide coenzyme. ATP + Cob(I)alamin <=> Triphosphate + Cobamide coenzyme (R01492, EC 2.5.1.17). Catalysed by cob(I)alamin adenosyltransferase: cobO.
  Cobinamide => Adenosyl cobinamide. ATP + Cobinamide <=> Triphosphate + Adenosyl cobinamide (R07268, EC 2.5.1.17). Catalysed by cob(I)alamin adenosyltransferase: cobO.

Modules complete in this genome:
  Cobalamin biosynthesis, cobyrinate a,c-diamide => cobalamin (M00122)
